Homologous recombination - Polynucleobacter paludilacus
KEGG pathway ppal03440
Organism: Polynucleobacter paludilacus (Prokaryotes > Bacteria > Betaproteobacteria > Polynucleobacter)
Genes are placed on KEGG's reference pathway by orthology. The organism may not use every step.
Class: Genetic Information Processing > Replication and repair

Homologous recombination (HR) is essential for the accurate repair of DNA double-strand breaks (DSBs), potentially lethal lesions. HR takes place in the late S-G2 phase of the cell cycle and involves the generation of a single-stranded region of DNA, followed by strand invasion, formation of a Holliday junction, DNA synthesis using the intact strand as a template, branch migration and resolution. It is investigated that RecA/Rad51 family proteins play a central role. The breast cancer susceptibility protein Brca2 and the RecQ helicase BLM (Bloom syndrome mutated) are tumor suppressors that maintain genome integrity, at least in part, through HR.

Genes:
* recJ (AOC06_02890): single-stranded-DNA-specific exonuclease RecJ [K07462; EC 3.1.-.-]
* ssb (AOC06_07890): single-stranded DNA-binding protein [K03111]
* recO (AOC06_06295): DNA repair protein RecO [K03584]
* recR (AOC06_03505): recombination protein RecR [K06187]
* recA (AOC06_07595): recombinase RecA [K03553]
* polA (AOC06_07055): DNA polymerase I [K02335; EC 2.7.7.7]
* ruvA (AOC06_07765): Holliday junction branch migration protein RuvA [K03550]
* ruvB (AOC06_07770): Holliday junction branch migration DNA helicase RuvB [K03551; EC 5.6.2.4]
* ruvC (AOC06_07760): crossover junction endodeoxyribonuclease RuvC [K01159; EC 3.1.21.10]
* recG (AOC06_07400): ATP-dependent DNA helicase RecG [K03655; EC 5.6.2.4]
* dnaE (AOC06_02265): DNA polymerase III subunit alpha [K02337; EC 2.7.7.7]
* AOC06_00010: DNA polymerase III subunit beta [K02338; EC 2.7.7.7]
* dnaX (AOC06_03495): DNA polymerase III subunit gamma/tau [K02343; EC 2.7.7.7]
* AOC06_01220: DNA polymerase III subunit delta [K02340; EC 2.7.7.7]
* dnaQ (AOC06_05430): DNA polymerase III subunit epsilon [K02342; EC 2.7.7.7]
* AOC06_02165: GIY-YIG nuclease family protein [K02342; EC 2.7.7.7]
* AOC06_02365: DNA polymerase III subunit chi [K02339; EC 2.7.7.7]
* priA (AOC06_00125): primosomal protein N' [K04066; EC 5.6.2.4]
* priB (AOC06_06225): primosomal replication protein N [K02686]
